Purine metabolism in Thielavia terrestris (strain ATCC 38088 / NRRL 8126)
Subsystem of Path2Models BMID000000142304, a genome-scale metabolic model of Thielavia terrestris (strain ATCC 38088 / NRRL 8126). It holds 74 reactions and 79 genes.
The model assigns no subsystems; reactions are grouped by the KEGG pathway of their KEGG reaction, so a group may be only a fragment of its pathway. Arrows are two-way because the pipeline did not curate directions.

1. ATP:pyruvate 2-O-phosphotransferase (MNXR4545_i), EC 2.7.1.40
   pyruvate + ATP <=> H(+) + ADP + phosphoenolpyruvate  (intracellular)
   Genes: THITE_2117561 or THITE_126586 or THITE_2050481

2. GTP:pyruvate 2-O-phosphotransferase (MNXR59149_i), EC 2.7.1.40
   H(+) + pyruvate + GTP <=> H(+) + GDP(2-) + phosphoenolpyruvate  (intracellular)
   Genes: THITE_2117561 or THITE_126586

3. 2'-Deoxyguanosine 5'-diphosphate:oxidized-thioredoxin 2'-oxidoreductase (MNXR55888_i), EC 1.17.4.1
   thioredoxin + GDP(2-) <=> thioredoxin disulfide + H2O + dGDP  (intracellular)
   Genes: THITE_2069122 or THITE_2123125

4. ATP:dGMP phosphotransferase (MNXR55214_i), EC 2.7.4.12, 2.7.4.8
   dGDP + ADP <=> ATP + dGMP(2-)  (intracellular)
   Genes: THITE_2114637

5. 2'-Deoxyguanosine 5'-monophosphate phosphohydrolase (MNXR3881_i), EC 3.1.3.2, 3.1.3.31, 3.1.3.5, 3.1.3.6, 3.6.1.11
   H2O + dGMP(2-) <=> 2'-deoxyguanosine + phosphate  (intracellular)
   Genes: THITE_2091279

6. ATP:deoxyguanosine 5'-phosphotransferase (MNXR1527_i), EC 2.7.1.113, 2.7.1.74
   H(+) + dGMP(2-) + ADP <=> ATP + 2'-deoxyguanosine  (intracellular)
   Genes: THITE_2091279

7. 2'-Deoxyguanosine 5'-triphosphate diphosphohydrolase (MNXR3894_i), EC 3.5.4.25, 3.6.1.-, 3.6.1.19, 3.6.1.23, 3.6.1.55, 3.6.1.56
   H2O + dGTP(3-) <=> H(+) + diphosphate(3-) + dGMP(2-)  (intracellular)
   Genes: THITE_2141037

8. 5-phosphoribosylamine:diphosphate phospho-alpha-D-ribosyltransferase (glutamate-amidating) (MNXR55597_i), EC 2.4.2.14
   H2O + L-glutamine zwitterion + 5-phosphoribosyl diphosphate <=> diphosphate(3-) + 5-phosphonato-D-ribosylaminium(1-) + L-glutamate  (intracellular)
   Genes: THITE_2108763

9. Xanthosine-5'-phosphate:L-glutamine amido-ligase (AMP-forming) (MNXR32727_i), EC 6.3.4.1, 6.3.5.2
   H2O + 5'-xanthylate(2-) + ATP + L-glutamine zwitterion <=> 2 H(+) + diphosphate(3-) + GMP(3-) + AMP + L-glutamate  (intracellular)
   Genes: THITE_2066293

10. 5'-Phosphoribosylformylglycinamide:L-glutamine amido-ligase (ADP-forming) (MNXR55855_i), EC 6.3.5.3
   H2O + ATP + L-glutamine zwitterion + N(2)-formyl-N(1)-(5-phospho-D-ribosyl)glycinamide(2-) <=> H(+) + 2-(Formamido)-N1-(5-prime-phosphoribosyl)acetamidine + ADP + L-glutamate + phosphate  (intracellular)
   Genes: THITE_2116053

11. 2-(Formamido)-N1-(5-phosphoribosyl)acetamidine cyclo-ligase (ADP-forming) (MNXR55853_i), EC 6.3.3.1
   H(+) + ATP + 2-(Formamido)-N1-(5-prime-phosphoribosyl)acetamidine <=> H(+) + 5-amino-1-(5-phosphonato-D-ribosyl)imidazol-3-ium + ADP + phosphate  (intracellular)
   Genes: THITE_2120081

12. 1-(5-phospho-D-ribosyl)-5-amino-4-imidazolecarboxylate carboxy-lyase (MNXR592_i), EC 4.1.1.21
   2 H(+) + 5-amino-1-(5-phosphonato-D-ribosyl)imidazole-4-carboxylate <=> CO(2) + 5-amino-1-(5-phosphonato-D-ribosyl)imidazol-3-ium  (intracellular)
   Genes: THITE_2122013

13. Urea amidohydrolase (MNXR5297_i), EC 3.5.1.5
   2 H(+) + urea + H2O <=> CO(2) + 2 NH4(+)  (intracellular)
   Genes: THITE_2113576

14. (S)-ureidoglycolate amidohydrolase (decarboxylating) (MNXR5248_i), EC 3.5.3.19
   2 H(+) + H2O + (-)-ureidoglycolate <=> CO(2) + 2 NH4(+) + glyoxylate  (intracellular)
   Genes: THITE_2169707

15. AMP aminohydrolase (MNXR714_i), EC 3.5.4.17, 3.5.4.6
   H(+) + AMP + H2O <=> IMP(2-) + NH4(+)  (intracellular)
   Genes: THITE_2112381

16. IMP:L-aspartate ligase (GDP-forming) (MNXR54990_i), EC 6.3.4.4
   H(+) + IMP(2-) + L-aspartate(1-) + GTP <=> 2 H(+) + GDP(2-) + N(6)-(1,2-dicarboxylatoethyl)-AMP(4-) + phosphate  (intracellular)
   Genes: THITE_134373

17. N6-(1,2-dicarboxyethyl)AMP AMP-lyase (fumarate-forming) (MNXR514_i), EC 4.3.2.2
   AMP + fumarate(2-) <=> N(6)-(1,2-dicarboxylatoethyl)-AMP(4-)  (intracellular)
   Genes: THITE_2119548

18. ATP:GMP phosphotransferase (MNXR55568_i), EC 2.7.4.8
   H(+) + GMP(3-) + ATP <=> GDP(2-) + ADP  (intracellular)
   Genes: THITE_2114637

19. ATP:GDP phosphotransferase (MNXR55757_i), EC 2.7.4.6, 2.7.4.8
   H(+) + GTP + ADP <=> ATP + GDP(2-)  (intracellular)
   Genes: THITE_126586 or THITE_2117561

20. Inosine 5'-monophosphate phosphohydrolase (MNXR3873_i), EC 3.1.3.1, 3.1.3.31, 3.1.3.5
   inosine + phosphate <=> IMP(2-) + H2O  (intracellular)
   Genes: THITE_2091279

21. IMP:NAD+ oxidoreductase (MNXR3100_i), EC 1.1.1.205
   H(+) + NADH(2-) + 5'-xanthylate(2-) <=> IMP(2-) + H2O + NAD(+)  (intracellular)
   Genes: THITE_2113541

22. Inosine 5'-triphosphate pyrophosphohydrolase (MNXR3904_i), EC 3.6.1.-, 3.6.1.19, 3.6.1.8
   H2O + ITP(3-) <=> H(+) + diphosphate(3-) + IMP(2-)  (intracellular)
   Genes: THITE_2141037

23. IMP 1,2-hydrolase (decyclizing) (MNXR3099_i), EC 2.1.2.3, 3.5.4.10
   IMP(2-) + H2O <=> 5-formamido-1-(5-phospho-D-ribosyl)imidazole-4-carboxamide(2-)  (intracellular)
   Genes: THITE_2121512

24. 10-Formyltetrahydrofolate:5'-phosphoribosyl-5-amino-4-imidazolecarboxamide formyltransferase (MNXR588_i), EC 2.1.2.3
   10-formyltetrahydrofolate(2-) + 5-amino-1-(5-phospho-D-ribosyl)imidazole-4-carboxamide(2-) <=> 5-formamido-1-(5-phospho-D-ribosyl)imidazole-4-carboxamide(2-) + (6S)-5,6,7,8-tetrahydrofolate  (intracellular)
   Genes: THITE_2121512 or THITE_2107917 or THITE_2110770

25. 5-formaminoimidazole-4-carboxamide-1-beta-D-ribofuranosyl 5'-monophosphate synthetase (MNXR589_i), EC 6.3.4.-
   ATP + 5-amino-1-(5-phospho-D-ribosyl)imidazole-4-carboxamide(2-) + formate <=> 5-formamido-1-(5-phospho-D-ribosyl)imidazole-4-carboxamide(2-) + ADP + phosphate  (intracellular)
   Genes: THITE_2121512

26. 10-Formyltetrahydrofolate:5'-phosphoribosylglycinamide formyltransferase (MNXR2551_i), EC 2.1.2.2
   H(+) + N(2)-formyl-N(1)-(5-phospho-D-ribosyl)glycinamide(2-) + (6S)-5,6,7,8-tetrahydrofolate <=> 10-formyltetrahydrofolate(2-) + N(1)-(5-phospho-D-ribosyl)glycinamide(1-)  (intracellular)
   Genes: THITE_2107917 or THITE_2110770 or THITE_2121512

27. 5-Phospho-D-ribosylamine:glycine ligase (ADP-forming) (MNXR4421_i), EC 6.3.4.13
   H(+) + N(1)-(5-phospho-D-ribosyl)glycinamide(1-) + ADP + phosphate <=> glycine + ATP + 5-phosphonato-D-ribosylaminium(1-)  (intracellular)
   Genes: THITE_2120081

28. ATP:polynucleotide adenylyltransferase (MNXR59150_i), EC 2.7.7.19, 2.7.7.48, 2.7.7.6
   ATP + A 3'-phosphopolynucleotide <=> diphosphate(3-) + A 3'-phosphopolynucleotide  (intracellular)
   Genes: THITE_2017867 or THITE_2108460 or THITE_2110899 or THITE_2110960 or THITE_2112268 or THITE_2112289 or THITE_2112787 or THITE_2114056 or THITE_2114571 or THITE_2116185 or THITE_2118310 or THITE_2119818 or THITE_2119848 or THITE_2121340 or THITE_2121415 or THITE_2121926 or THITE_2122199 or THITE_2123067 or THITE_2123824 or THITE_2124200 or THITE_2124530 or THITE_2128764 or THITE_2150040 or THITE_2170468

29. GTP:RNA guanylyltransferase (DNA-directed) (MNXR59156_i), EC 2.7.7.48, 2.7.7.6
   A 3'-phosphopolynucleotide + GTP <=> diphosphate(3-) + A 3'-phosphopolynucleotide  (intracellular)
   Genes: THITE_2017867 or THITE_2108460 or THITE_2110899 or THITE_2110960 or THITE_2112268 or THITE_2112289 or THITE_2112787 or THITE_2114056 or THITE_2114571 or THITE_2116185 or THITE_2118310 or THITE_2119818 or THITE_2119848 or THITE_2121340 or THITE_2121415 or THITE_2121926 or THITE_2122199 or THITE_2123067 or THITE_2123824 or THITE_2124200 or THITE_2124530 or THITE_2128764 or THITE_2150040 or THITE_2170468

30. Deoxyadenosine 5'-triphosphate:DNA deoxynucleotidyltransferase (DNA-directed) (MNXR14582_i), EC 2.7.7.7
   diphosphate(3-) + DNA <=> dATP + DNA  (intracellular)
   Genes: THITE_2082804 or THITE_2106279 or THITE_2107682 or THITE_2107832 or THITE_2108112 or THITE_2108468 or THITE_2115090 or THITE_2117187 or THITE_2117750 or THITE_2120214 or THITE_2111493 or THITE_2118711

31. ATP:dADP phosphotransferase (MNXR55765_i), EC 2.7.4.6
   ATP + dADP <=> dATP + ADP  (intracellular)
   Genes: THITE_126586 or THITE_2117561

32. dATP:pyruvate 2-O-phosphotransferase (MNXR59224_i), EC 2.7.1.40
   pyruvate + dATP <=> H(+) + dADP + phosphoenolpyruvate  (intracellular)
   Genes: THITE_2117561 or THITE_126586

33. 2'-Deoxyadenosine 5'-diphosphate:oxidized-thioredoxin 2'-oxidoreductase (MNXR55886_i), EC 1.17.4.1
   thioredoxin + ADP <=> thioredoxin disulfide + H2O + dADP  (intracellular)
   Genes: THITE_2069122 or THITE_2123125

34. ATP:dAMP phosphotransferase (MNXR55198_i), EC 2.7.4.11, 2.7.4.3
   dADP + ADP <=> ATP + dAMP  (intracellular)
   Genes: THITE_2069499 or THITE_63893

35. 2'-Deoxyadenosine 5'-monophosphate phosphohydrolase (MNXR3879_i), EC 3.1.3.5
   H2O + dAMP <=> 2'-deoxyadenosine + phosphate  (intracellular)
   Genes: THITE_2091279

36. ATP:deoxyadenosine 5'-phosphotransferase (MNXR1405_i), EC 2.7.1.74, 2.7.1.76
   H(+) + dAMP + ADP <=> ATP + 2'-deoxyadenosine  (intracellular)
   Genes: THITE_2091279

37. dGTP:pyruvate 2-O-phosphotransferase (MNXR59293_i), EC 2.7.1.40
   pyruvate + dGTP(3-) <=> H(+) + dGDP + phosphoenolpyruvate  (intracellular)
   Genes: THITE_2117561 or THITE_126586

38. ATP:dGDP phosphotransferase (MNXR55762_i), EC 2.7.4.6
   H(+) + ATP + dGDP <=> dGTP(3-) + ADP  (intracellular)
   Genes: THITE_126586 or THITE_2117561

39. Deoxyguanosine 5'-triphosphate:DNA deoxynucleotidyltransferase (DNA-directed) (MNXR14583_i), EC 2.7.7.7
   diphosphate(3-) + DNA <=> dGTP(3-) + DNA  (intracellular)
   Genes: THITE_2082804 or THITE_2106279 or THITE_2107682 or THITE_2107832 or THITE_2108112 or THITE_2108468 or THITE_2115090 or THITE_2117187 or THITE_2117750 or THITE_2120214 or THITE_2111493 or THITE_2118711

40. AMP:diphosphate phospho-D-ribosyltransferase (MNXR54984_i), EC 2.4.2.7, 2.4.2.8
   adenine + 5-phosphoribosyl diphosphate <=> diphosphate(3-) + AMP  (intracellular)
   Genes: THITE_2121269

41. Xanthosine-5'-phosphate:ammonia ligase (AMP-forming) (MNXR2788_i), EC 6.3.4.1, 6.3.5.2
   2 H(+) + diphosphate(3-) + GMP(3-) + AMP <=> NH4(+) + 5'-xanthylate(2-) + ATP  (intracellular)
   Genes: THITE_2066293

42. Xanthosine 5'-phosphate phosphohydrolase (MNXR3872_i), EC 3.1.3.5
   H2O + 5'-xanthylate(2-) <=> xanthosine + phosphate  (intracellular)
   Genes: THITE_2091279

43. XTP pyrophosphohydrolase (MNXR3896_i), EC 3.6.1.-, 3.6.1.19
   H(+) + diphosphate(3-) + 5'-xanthylate(2-) <=> XTP(3-) + H2O  (intracellular)
   Genes: THITE_2141037

44. ATP:sulfate adenylyltransferase (MNXR4764_i), EC 2.7.7.4
   H(+) + ATP + sulfate <=> diphosphate(3-) + adenosine 5'-phosphosulfate  (intracellular)
   Genes: THITE_2111564

45. APS:ATP adenylyltransferase (MNXR14853_i), EC 2.7.7.53
   P(1),P(4)-bis(5'-adenosyl) tetraphosphate(4-) + sulfate <=> adenosine 5'-phosphosulfate + ATP  (intracellular)
   Genes: THITE_2118277 or THITE_2118356

46. ATP:adenylylsulfate 3'-phosphotransferase (MNXR513_i), EC 2.7.1.25
   H(+) + 3'-phosphoadenosine-5'-phosphosulfate + ADP <=> adenosine 5'-phosphosulfate + ATP  (intracellular)
   Genes: THITE_2109651

47. GTP diphosphohydrolase (diphosphate-forming) (MNXR3897_i), EC 3.5.4.25, 3.6.1.19, 3.6.1.55, 3.6.1.8, 3.6.1.9
   H2O + GTP <=> H(+) + diphosphate(3-) + GMP(3-)  (intracellular)
   Genes: THITE_2141037

48. Guanosine 5'-monophosphate phosphohydrolase (MNXR3882_i), EC 3.1.3.1, 3.1.3.2, 3.1.3.25, 3.1.3.31, 3.1.3.5, 3.1.3.6, 3.6.1.11
   guanosine + phosphate <=> GMP(3-) + H2O  (intracellular)
   Genes: THITE_2091279

49. GMP:diphosphate 5-phospho-alpha-D-ribosyltransferase (MNXR55611_i), EC 2.4.2.22, 2.4.2.7, 2.4.2.8
   guanine + 5-phosphoribosyl diphosphate <=> diphosphate(3-) + GMP(3-)  (intracellular)
   Genes: THITE_2121269

50. 2'-Deoxyinosine-5'-triphosphate pyrophosphohydrolase (MNXR55792_i), EC 3.6.1.-, 3.6.1.19
   dITP + H2O <=> H(+) + diphosphate(3-) + dIMP  (intracellular)
   Genes: THITE_2141037

51. 1-(5'-Phosphoribosyl)-5-amino-4-imidazolecarboxamide:pyrophosphate phosphoribosyltransferase (MNXR54985_i), EC 2.4.2.7
   5-phosphoribosyl diphosphate + 5-amino-4-imidazolecarboxyamide <=> diphosphate(3-) + 5-amino-1-(5-phospho-D-ribosyl)imidazole-4-carboxamide(2-)  (intracellular)
   Genes: THITE_2121269

52. 1-(5'-Phosphoribosyl)-5-amino-4-(N-succinocarboxamide)-imidazole AMP-lyase (MNXR515_i), EC 4.3.2.2
   (2S)-2-[5-amino-1-(5-O-phosphonato-beta-D-ribosyl)imidazole-4-carboxamido]succinate <=> 5-amino-1-(5-phospho-D-ribosyl)imidazole-4-carboxamide(2-) + fumarate(2-)  (intracellular)
   Genes: THITE_2119548

53. hypoxanthine:NAD+ oxidoreductase (MNXR3054_i), EC 1.1.1.204, 1.17.1.4
   H2O + hypoxanthine + NAD(+) <=> H(+) + NADH(2-) + 9H-xanthine  (intracellular)
   Genes: THITE_2123410

54. xanthine:NAD+ oxidoreductase (MNXR5348_i), EC 1.1.1.204, 1.17.1.4
   H(+) + NADH(2-) + 7,9-dihydro-1H-purine-2,6,8(3H)-trione <=> 9H-xanthine + H2O + NAD(+)  (intracellular)
   Genes: THITE_2123410

55. urate,NADH:oxygen oxidoreductase (5-hydroxyisourate forming) (MNXR8992_i), EC 1.14.13.113
   H(+) + NADH(2-) + dioxygen + 7,9-dihydro-1H-purine-2,6,8(3H)-trione <=> 5-hydroxyisouric acid + H2O + NAD(+)  (intracellular)
   Genes: THITE_2171067

56. Urate:oxygen oxidoreductase (MNXR7357_i), EC 1.7.3.3
   H2O + dioxygen + 7,9-dihydro-1H-purine-2,6,8(3H)-trione <=> 5-hydroxyisouric acid + hydrogen peroxide  (intracellular)
   Genes: THITE_2171067

57. 5-hydroxyisourate amidohydrolase (MNXR8375_i), EC 3.5.2.17
   H(+) + 5-hydroxy-2-oxo-4-ureido-2,5-dihydro-1H-imidazole-5-carboxylate <=> 5-hydroxyisouric acid + H2O  (intracellular)
   Genes: THITE_2108534

58. Xanthine:oxygen oxidoreductase (MNXR5352_i), EC 1.17.3.2
   hydrogen peroxide + 7,9-dihydro-1H-purine-2,6,8(3H)-trione <=> 9H-xanthine + H2O + dioxygen  (intracellular)
   Genes: THITE_2123410

59. Hypoxanthine:oxygen oxidoreductase (MNXR5351_i), EC 1.17.1.4, 1.17.3.2, 1.2.3.11
   H2O + hypoxanthine + dioxygen <=> 9H-xanthine + hydrogen peroxide  (intracellular)
   Genes: THITE_2123410

60. ATP:D-ribose-5-phosphate diphosphotransferase (MNXR55861_i), EC 2.7.6.1
   H(+) + AMP + 5-phosphoribosyl diphosphate <=> ATP + D-ribose 5-phosphate  (intracellular)
   Genes: THITE_2114694 or THITE_2115572 or THITE_2123791

61. D-Ribose 1,5-phosphomutase (MNXR55844_i), EC 5.4.2.2, 5.4.2.7
   alpha-D-ribose 1-phosphate(2-) <=> D-ribose 5-phosphate  (intracellular)
   Genes: THITE_2113222

62. ADP-ribose ribophosphohydrolase (MNXR54983_i), EC 3.6.1.-, 3.6.1.13, 3.6.1.21, 3.6.1.53
   H2O + ADP-D-ribose <=> 2 H(+) + AMP + D-ribose 5-phosphate  (intracellular)
   Genes: THITE_2118293

63. 1-(5-Phosphoribosyl)-5-amino-4-carboxyimidazole:L-aspartate ligase (ADP-forming) (MNXR4425_i), EC 6.3.2.6
   H(+) + (2S)-2-[5-amino-1-(5-O-phosphonato-beta-D-ribosyl)imidazole-4-carboxamido]succinate + ADP + phosphate <=> ATP + L-aspartate(1-) + 5-amino-1-(5-phosphonato-D-ribosyl)imidazole-4-carboxylate  (intracellular)
   Genes: THITE_2109424

64. ATP:ADP phosphatransferase (MNXR883_i), EC 2.4.2.12, 2.7.4.6, 3.6.4.10
   ATP + ADP <=> ATP + ADP  (intracellular)
   Genes: THITE_126586 or THITE_2117561

65. ATP:AMP phosphotransferase (MNXR479_i), EC 2.7.4.3
   AMP + ATP <=> 2 ADP  (intracellular)
   Genes: THITE_2069499 or THITE_63893

66. ATP:adenosine 5'-phosphotransferase (MNXR486_i), EC 2.7.1.20, 2.7.1.74
   H(+) + AMP + ADP <=> adenosine + ATP  (intracellular)
   Genes: THITE_2068211 or THITE_2091279

67. Adenosine 5'-monophosphate phosphohydrolase (MNXR3880_i), EC 3.1.3.1, 3.1.3.2, 3.1.3.31, 3.1.3.5, 3.1.3.6, 3.6.1.11, 3.6.1.5, 3.6.1.9
   adenosine + phosphate <=> AMP + H2O  (intracellular)
   Genes: THITE_2091279 or THITE_2068211

68. ATP:IDP phosphotransferase (MNXR55766_i), EC 2.7.4.6
   H(+) + ATP + IDP <=> ITP(3-) + ADP  (intracellular)
   Genes: THITE_126586

69. Allantoin amidohydrolase (MNXR55024_i), EC 3.5.2.5
   H2O + Allantoin <=> H(+) + allantoate  (intracellular)
   Genes: THITE_2117145

70. Allantoate amidinohydrolase (MNXR665_i), EC 3.5.3.4
   H2O + allantoate <=> urea + (-)-ureidoglycolate  (intracellular)
   Genes: THITE_2123725

71. guanosine 3'-diphosphate 5'-triphosphate 5'-phosphohydrolase (MNXR55609_i), EC 3.6.1.11, 3.6.1.40
   2 H(+) + guanosine 3',5'-bis(diphosphate) + phosphate <=> H(+) + guanosine 3'-diphosphate 5'-triphosphate + H2O  (intracellular)
   Genes: THITE_2114669

72. ATP:dIDP phosphotransferase (MNXR55758_i), EC 2.7.4.6
   dIDP + ATP <=> dITP + ADP  (intracellular)
   Genes: THITE_126586

73. ADP:ATP adenylyltransferase (MNXR886_i), EC 2.7.7.53
   H(+) + ATP + ADP <=> P(1),P(4)-bis(5'-adenosyl) tetraphosphate(4-) + phosphate  (intracellular)
   Genes: THITE_2118277 or THITE_2118356

74. P1,P3-bis(5'-adenosyl)-triphosphate adenylohydrolase (MNXR7026_i), EC 3.6.1.29
   H2O + P(1),P(3)-bis(5'-adenosyl) triphosphate(4-) <=> 2 H(+) + AMP + ADP  (intracellular)
   Genes: THITE_2115414

Genes: THITE_2117561, THITE_126586, THITE_2050481, THITE_2114694, THITE_2115572, THITE_2123791, THITE_2113222, THITE_2069122, THITE_2123125, THITE_2123410, THITE_2108763, THITE_2120081, THITE_2107917, THITE_2110770, THITE_2121512, THITE_2119548, THITE_2109424, THITE_2122013, THITE_2017867, THITE_2108460, THITE_2110899, THITE_2110960, THITE_2112268, THITE_2112289, THITE_2112787, THITE_2114056, THITE_2114571, THITE_2116185, THITE_2118310, THITE_2119818, THITE_2119848, THITE_2121340, THITE_2121415, THITE_2121926, THITE_2122199, THITE_2123067, THITE_2123824, THITE_2124200, THITE_2124530, THITE_2128764, THITE_2150040, THITE_2170468, THITE_2082804, THITE_2106279, THITE_2107682, THITE_2107832, THITE_2108112, THITE_2108468, THITE_2115090, THITE_2117187, THITE_2117750, THITE_2120214, THITE_2111493, THITE_2118711, THITE_2069499, THITE_63893, THITE_134373, THITE_2112381, THITE_2091279, THITE_2068211, THITE_2121269, THITE_2113541, THITE_2066293, THITE_2114637, THITE_2123725, THITE_2117145, THITE_2171067, THITE_2113576, THITE_2118277, THITE_2118356, THITE_2169707, THITE_2108534, THITE_2114669, THITE_2111564, THITE_2116053, THITE_2141037, THITE_2118293, THITE_2115414, THITE_2109651